One subsystem of AGORA2 Lachnospiraceae nov ERR2221097, a genome-scale metabolic model of Lachnospiraceae nov ERR2221097, version 2.01: 8 reactions and 16 genes.
Reactions are grouped by the subsystem they have in other AGORA2 strains.

1. 4-amino-5-hydroxymethyl-2-methylpyrimidine synthetase
   5-amino-1-(5-phospho-D-ribosyl)imidazole + H2O -> 4-Amino-5-hydroxymethyl-2-methylpyrimidine + glycolaldehyde + 0.5 O2 + phosphate  (cytoplasm)
   Genes: ERR2221097.contigs.RAST.CDS.231

2. hydroxymethylpyrimidine kinase (ATP), EC 2.7.1.49
   4-Amino-5-hydroxymethyl-2-methylpyrimidine + ATP -> 4-Amino-2-methyl-5-phosphomethylpyrimidine + ADP + H+  (cytoplasm)
   Genes: ERR2221097.contigs.RAST.CDS.230 or ERR2221097.contigs.RAST.CDS.118 or ERR2221097.contigs.RAST.CDS.117

3. phosphomethylpyrimidine kinase, EC 2.7.4.7
   4-Amino-2-methyl-5-phosphomethylpyrimidine + ATP -> 2-Methyl-4-amino-5-hydroxymethylpyrimidine diphosphate + ADP  (cytoplasm)
   Genes: ERR2221097.contigs.RAST.CDS.230 or ERR2221097.contigs.RAST.CDS.118 or ERR2221097.contigs.RAST.CDS.117

4. thiamine-phosphate diphosphorylase, EC 2.5.1.3
   2-Methyl-4-amino-5-hydroxymethylpyrimidine diphosphate + 4-Methyl-5-(2-phosphoethyl)-thiazole + H+ -> Diphosphate + Thiamin monophosphate  (cytoplasm)
   Genes: ERR2221097.contigs.RAST.CDS.116

5. 4-amino-2-methyl-5-phosphomethylpyrimidine synthetase
   5-amino-1-(5-phospho-D-ribosyl)imidazole + H2O + NAD+ -> 4-Amino-2-methyl-5-phosphomethylpyrimidine + 2 Formate + 3 H+ + NADH  (cytoplasm)

6. hydroxyethylthiazole kinase, EC 2.7.1.50
   4-Methyl-5-(2-hydroxyethyl)-thiazole + ATP -> 4-Methyl-5-(2-phosphoethyl)-thiazole + ADP + H+  (cytoplasm)
   Genes: ERR2221097.contigs.RAST.CDS.115 or ERR2221097.contigs.RAST.CDS.119

7. thiazole phosphate synthesis
   ATP + L-cysteine + 1-deoxy-D-xylulose 5-phosphate + L-tyrosine -> 4-Hydroxy-benzyl alcohol + 4-Methyl-5-(2-phosphoethyl)-thiazole + L-alanine + AMP + CO2 + H2O + H+ + Diphosphate  (cytoplasm)
   Genes: (ERR2221097.contigs.RAST.CDS.1306 or ERR2221097.contigs.RAST.CDS.2574) and ERR2221097.contigs.RAST.CDS.1305 and unknown gene and ERR2221097.contigs.RAST.CDS.2575 and (ERR2221097.contigs.RAST.CDS.2665 or ERR2221097.contigs.RAST.CDS.1871 or ERR2221097.contigs.RAST.CDS.2311 or ERR2221097.contigs.RAST.CDS.1703) and unknown gene

8. Thiamin Pyrophosphokinase (Ec 2.7.6.2)
   ATP + Thiamin -> AMP + H+ + Thiamine diphosphate  (cytoplasm)
   Genes: ERR2221097.contigs.RAST.CDS.2775

Subsystem: Thiamine metabolism